superpathway of pyrimidine nucleobases salvage

Organism: Vitis vinifera
Source: GrapeCyc enzyme list, placed on PMN pathways by enzyme name (computationally predicted pathway/genome database)

Identifier: PWY-7208
Pathway class: Pyrimidine Nucleotide Salvage
Sub-pathways: pyrimidine nucleobases salvage I; UTP and CTP de novo biosynthesis
Evidence in the reference record: computational

Summary (from the reference record of this pathway):
General Background The essential ribonucleoside triphosphates (UTP and CTP) can be synthesized either de novo (see superpathway of pyrimidine ribonucleotides de novo biosynthesis) or by utilizing free pyrimidine bases (uracil and cytosine) or their nucleosides (uridine and cytidine) by importing them from the environment. Both free bases and nucleosides can be imported into the cell by specialized transporters [PMID 8982282, 22616996, 22857534]. On the other hand, nucleotides (which are phosphorylated) can not be imported due to their negative charge, and thus can not be salvaged from the environment. Salvage is very important for many types of organisms and cells. Studies with the plant Arabidopsis thaliana showed that uracil salvage is necessary for early development [PMID 19563437] and that uridine salvage plays a crucial role in photoassimilate allocation and partioning [PMID 21828290]. The inability to salvage uracil caused a light-dependent dramatic pale-green to albino phenotype, dwarfism and the inability to produce viable progeny in loss-of-function mutants [PMID 19563437]. In mammals it is generally accepted that only the liver and kidney maintain de novo pyrimidine and purine synthesis, and supply other tissues and organs, including the brain, with pyrimidine nucleosides (mainly uridine) and purine nucleosides and bases for nucleotide synthesis [PMID 11782482, 15772079, 16769123]. Any of the pyrimidine bases and pyrimidine nucleosides can in theory serve as a total source of pyrimidine for ribonucleoside triphosphates biosynthesis (and subsequently for deoxyribonucleoside triphosphates synthesis). It is well documented that yeast prefer to salvage nucleobases, while animals prefer the salvage of nucleosides. About This Pathway The key enzyme in the salvage of the pyrimidine nucleobase uracil is (uracil phosphoribosyltransferase (EC 2.4.2.9) (UPRT), which transfers a phosphoribosyl group from 5-phospho-α-D-ribose 1-diphosphate (PRPP) to uracil, generating UMP in a single step. The enzyme is found in archaea, bacteria, lower eukaryotes and plants [PMID 16660311, 216696, 2189783, 8856065, 11773618, 14658380]. This pathway was shown to be the major route for uracil salvage in potato tubers [PMID 12244448]. Mammals lack the enzyme, and thereby are unable to perform the one-step salvage of uracil [PMID 15685165] and are limited to recycling pyrimidine nucleosides via uridine kinases (see pyrimidine ribonucleosides salvage I). Some archaea, bacteria and lower eukaryotes that possess the enzyme cytosine deaminase (EC 3.5.4.1) are also able to salvage exogenously supplied cytosine by converting it to uracil (see pyrimidine nucleobases salvage II). Once the nucleobases are converted to UMP, it can be phosphorylated to form the RNA building blocks UTP and CTP by the enzymes that participate in the de novo biosynthetic pathway, as described in the pathway UTP and CTP de novo biosynthesis.

Reaction steps:
[pyrimidine nucleobases salvage I]
1. 5-phospho-α-D-ribose 1-diphosphate + uracil => diphosphate + UMP (EC 2.4.2.9; URACIL-PRIBOSYLTRANS-RXN)
   enzyme: uracil phosphoribosyltransferase, encoded by Vitvi14g01667, Vitvi17g00127, Vitvi17g00130, Vitvi08g01265, Vitvi14g02984, Vitvi19g00905
[UTP and CTP de novo biosynthesis]
2. ATP + UMP => ADP + UDP (EC 2.7.4.22, 2.7.4.14; RXN-12002)
   enzyme: UMP kinase, encoded by Vitvi15g00890, Vitvi08g01538, Vitvi13g00728, Vitvi16g00746, Vitvi15g00373, Vitvi04g01645
3. ATP + UDP => ADP + UTP (EC 2.7.4.6; UDPKIN-RXN)
   no enzyme is linked to this step in the database
4. ATP + UTP + L-glutamine + H2O => 2 H+ + ADP + phosphate + CTP + L-glutamate (EC 6.3.4.2; CTPSYN-RXN)
   enzyme: CTP synthetase, encoded by Vitvi01g01236, Vitvi13g00574, Vitvi19g01776, Vitvi07g00387

Genes (16): Vitvi14g01667, Vitvi17g00127, Vitvi17g00130, Vitvi08g01265, Vitvi14g02984, Vitvi19g00905, Vitvi15g00890, Vitvi08g01538, Vitvi13g00728, Vitvi16g00746, Vitvi15g00373, Vitvi04g01645, Vitvi01g01236, Vitvi13g00574, Vitvi19g01776, Vitvi07g00387
